Glycolysis in Arenibacter palladensis

Class: Carbohydrate degradation. Proteins placed by automatic annotation (unreviewed entries).

Sub-pathway: D-glyceraldehyde 3-phosphate and glycerone phosphate from D-glucose
Step 2 of 4: glucose-6-phosphate isomerase (EC 5.3.1.9). Genes: pgi (SAMN03080594_101801, A0A1M4V0L9)
  alpha-D-glucose 6-phosphate = beta-D-fructose 6-phosphate [RHEA:11816]
Step 3 of 4: 6-phosphofructokinase (EC 2.7.1.11). Genes: pfkA (SAMN03080594_106182, A0A1M5DNZ0)
  beta-D-fructose 6-phosphate + ATP = beta-D-fructose 1,6-bisphosphate + ADP + H(+) [RHEA:16109]
Step 4 of 4: fructose-bisphosphate aldolase (EC 4.1.2.13). Genes: SAMN03080594_111107 (A0A1M5GL00)
  beta-D-fructose 1,6-bisphosphate = D-glyceraldehyde 3-phosphate + dihydroxyacetone phosphate [RHEA:14729]

Sub-pathway: D-glyceraldehyde 3-phosphate from glycerone phosphate
Step 1 of 1: triose-phosphate isomerase (EC 5.3.1.1). Genes: tpiA (SAMN03080594_104349, A0A1M5C2P2)
  D-glyceraldehyde 3-phosphate = dihydroxyacetone phosphate [RHEA:18585]

Sub-pathway: pyruvate from D-glyceraldehyde 3-phosphate
Step 2 of 5: phosphoglycerate kinase (EC 2.7.2.3). Genes: pgk (SAMN03080594_101436, A0A1M4TZH9)
  (2R)-3-phosphoglycerate + ATP = (2R)-3-phospho-glyceroyl phosphate + ADP [RHEA:14801]
Step 3 of 5: phosphoglycerate mutase (2,3-diphosphoglycerate-dependent) (EC 5.4.2.11); phosphoglycerate mutase (2,3-diphosphoglycerate-independent) (EC 5.4.2.12). Genes: gpmI (SAMN03080594_106130, A0A1M5DK60)
  (2R)-2-phosphoglycerate = (2R)-3-phosphoglycerate [RHEA:15901]
Step 4 of 5: phosphopyruvate hydratase (EC 4.2.1.11). Genes: eno (SAMN03080594_10140, A0A1M4SV68), eno (SAMN03080594_1122, A0A1M5GSZ7)
  (2R)-2-phosphoglycerate = phosphoenolpyruvate + H2O [RHEA:10164]
Step 5 of 5: pyruvate kinase (EC 2.7.1.40). Genes: SAMN03080594_101721 (A0A1M4URI4), SAMN03080594_11188 (A0A1M5GJT8)
  pyruvate + ATP = phosphoenolpyruvate + ADP + H(+) [RHEA:18157]
